Organism: Aspergillus nomiae NRRL 13137. Proteins placed by automatic annotation (unreviewed entries).

Sub-pathway: XMP from IMP
Step 1 of 1: IMP dehydrogenase (EC 1.1.1.205). Genes: ANOM_004538 (A0A0L1J8J0)
  IMP + NAD(+) + H2O = XMP + NADH + H(+) [RHEA:11708]

Pathway: XMP biosynthesis via de novo pathway (purine metabolism) in Aspergillus nomiae NRRL 13137.
